# Streptomycin biosynthesis - Aquitalea sp. USM4
KEGG pathway aqs00521
Organism: Aquitalea sp. USM4 (Prokaryotes > Bacteria > Betaproteobacteria > Aquitalea)
Projected from a reference pathway through KEGG orthologs, so not all of it need apply to this organism.
Class: Metabolism > Biosynthesis of other secondary metabolites

Streptomycin is an aminocyclitol-aminoglycoside antibiotic produced by Streptomyces griseus. Streptomycin consists of aminocyclitol (streptidine), 6-deoxyhexose (streptose), and N-methyl-L-glucosamine moieties, which are formed by independent biosynthetic pathways. All of the moieties are derived from D-glucose. The streptidine moiety is synthesized via myo-inositol, which is then oxidized at C-1 and transaminated to give scyllo-inosamine. After phosphorylation, the compound is transamidinated by arginine. The same procedure is repeated at the C-3 position. The streptose moiety is made from D-glucose via a dTDP-glucose pathway. The exact biosynthetic route for the N-methyl-L-glucosamine moiety is unknown, though the biosynthetic gene cluster have been proposed.

dTDP-L-Rha biosynthesis, Glc-1P => dTDP-L-Rha (module M00793, complete in this genome)
(1) D-Glucose 1-phosphate => dTDP-glucose. dTTP + D-Glucose 1-phosphate <=> Diphosphate + dTDP-glucose (R02328, EC 2.7.7.24). Catalysed by glucose-1-phosphate thymidylyltransferase: rfbA (DKK66_10225).
(2) dTDP-glucose => dTDP-4-oxo-6-deoxy-D-glucose. dTDP-glucose <=> dTDP-4-oxo-6-deoxy-D-glucose + H2O (R06513, EC 4.2.1.46). Catalysed by dTDP-glucose 4,6-dehydratase: rfbB (DKK66_10235).
(3) dTDP-4-oxo-6-deoxy-D-glucose <=> dTDP-4-dehydro-beta-L-rhamnose (R06514, EC 5.1.3.13). Catalysed by dTDP-4-dehydrorhamnose 3,5-epimerase: DKK66_10200, rfbC (DKK66_10220).
(4) dTDP-4-dehydro-beta-L-rhamnose => dTDP-L-rhamnose. dTDP-L-rhamnose + NADP+ <=> dTDP-4-dehydro-beta-L-rhamnose + NADPH + H+ (R02777, EC 1.1.1.133). Catalysed by dTDP-4-dehydrorhamnose reductase: rfbD (DKK66_10230).

Further reactions
D-Glucose 1-phosphate <=> D-Glucose 6-phosphate (R08639, EC 5.4.2.2). Catalysed by phosphomannomutase / phosphoglucomutase: DKK66_17010.
1D-myo-Inositol 3-phosphate => myo-Inositol. 1D-myo-Inositol 3-phosphate + H2O <=> myo-Inositol + Orthophosphate (R01187, EC 3.1.3.25). Catalysed by myo-inositol-1(or 4)-monophosphatase: DKK66_07810, DKK66_10660.
myo-Inositol => 2,4,6/3,5-Pentahydroxycyclohexanone. myo-Inositol + NAD+ <=> 2,4,6/3,5-Pentahydroxycyclohexanone + NADH + H+ (R01183, EC 1.1.1.18). Catalysed by myo-inositol 2-dehydrogenase / D-chiro-inositol 1-dehydrogenase: DKK66_02440, iolG (DKK66_02455), DKK66_02460.
D-Glucose => D-Glucose 6-phosphate. ATP + D-Glucose <=> ADP + D-Glucose 6-phosphate (R00299, EC 2.7.1.2). Catalysed by glucokinase: DKK66_06705.

Compounds on the reference map, across all species
D-Glucose; D-Glucose 6-phosphate; D-Glucose 1-phosphate; myo-Inositol; Streptomycin; dTDP-4-dehydro-beta-L-rhamnose; 2,4,6/3,5-Pentahydroxycyclohexanone; dTDP-glucose; Streptidine 6-phosphate; Streptomycin 6-phosphate; 1-Amino-1-deoxy-scyllo-inositol; Dihydrostreptomycin 6-phosphate; 1-Amino-1-deoxy-scyllo-inositol 4-phosphate; 1-Guanidino-1-deoxy-scyllo-inositol 4-phosphate; 1D-1-Guanidino-3-amino-1,3-dideoxy-scyllo-inositol; dTDP-L-rhamnose; dTDP-L-dihydrostreptose; 1D-myo-Inositol 3-phosphate; 1-Guanidino-1-deoxy-scyllo-inositol; 1D-1-Guanidino-1-deoxy-3-dehydro-scyllo-inositol; O-(1->4)-alpha-L-Dihydrostreptosyl-streptidine 6-phosphate; NDP-N-methyl-L-glucosamine; N1-Amidinostreptamine 6-phosphate; dTDP-4-oxo-6-deoxy-D-glucose

Modules complete in this genome
dTDP-L-Rha biosynthesis, Glc-1P => dTDP-L-Rha (M00793)

Related pathways
Polyketide sugar unit biosynthesis
